Clusters of the STRING functional association network
Organism: Callithrix jacchus

Mixed, incl. Response to amiloride, and E3 ubiquitin-protein ligase, SMURF1 type: WWP1, SCNN1A, PLEKHA5, SGK1, NUMB, ZNRF1, NUMBL, ARRDC5, NDFIP1, ITCH, SCNN1B, WWP2, DTX2, ARRDC3, NEDD4L, NEDD4, NDFIP2, F2RL1, SCNN1G, ENSCJAP00000073251, TPTE2, SCNN1D, ENSCJAP00000079021
Mixed, incl. Response to amiloride, and E3 ubiquitin-protein ligase, SMURF1 type: WWP1, SCNN1A, SGK1, NUMB, NUMBL, NDFIP1, ITCH, SCNN1B, WWP2, DTX2, ARRDC3, NEDD4L, NEDD4, SCNN1G, ENSCJAP00000073251, TPTE2, SCNN1D
Small-subunit processome, and Positive regulation of rRNA processing: KRR1, UTP20, UTP11, IMP4, NOC4L, WDR75, WDR3, EMG1, NOL6, WDR43, RRP7A, UTP6, NOP14, UTP4, DCAF13, WDR36, UTP15, HEATR1, PDCD11, UTP18, FCF1, MPHOSPH10, IMP3, UTP3, PWP2, RCL1, WDR46
Response to amiloride, and Aldosterone-regulated sodium reabsorption: SCNN1A, SGK1, SCNN1B, NEDD4L, SCNN1G
90S preribosome, and Positive regulation of rRNA processing: IMP4, WDR75, WDR3, NOL6, WDR43, RRP7A, UTP6, UTP4, WDR36, UTP15, HEATR1, UTP18, MPHOSPH10, IMP3, PWP2, RCL1
E3 ubiquitin-protein ligase, SMURF1 type, and NUMB domain: WWP1, NUMB, NUMBL, ITCH, WWP2, TPTE2
Pwp2p-containing subcomplex of 90S preribosome, and Positive regulation of rRNA processing: WDR75, WDR3, WDR43, UTP6, UTP4, WDR36, UTP15, HEATR1, UTP18, PWP2
Mixed, incl. Early growth response, N-terminal, and Positive regulation of p38MAPK cascade: NFKBIZ, TRAF3IP2, NAB1, SH2B1, NAB2, NR4A3, SH2B3, MAP3K4, PCDH19, ARRDC2, GDPD5, SIK1, KLF10, GADD45A, NR4A1, PDCD5, TM4SF1, PHLDA1, SLC44A2, IER3, GADD45B, DUSP6, NRARP, NINJ1, GADD45G, EGR2, CSRNP1, EGR1, ENSCJAP00000076832, EGR4, EGR3
Mixed, incl. Early growth response, N-terminal, and NAB family: NAB1, NAB2, NR4A3, MAP3K4, SIK1, GADD45A, NR4A1, GADD45B, DUSP6, GADD45G, EGR2, EGR1, EGR4, EGR3
Early growth response, N-terminal, and NAB family: NAB1, NAB2, EGR2, EGR1, EGR4, EGR3
Positive regulation of rRNA processing: WDR75, WDR43, UTP4, UTP15, HEATR1
Mixed, incl. SH2B adapter protein, and B cell affinity maturation: NFKBIZ, TRAF3IP2, SH2B1, SH2B3, PCDH19, PDCD5, TM4SF1, PHLDA1, SLC44A2, IER3, NRARP, NINJ1, CSRNP1
SH2B adapter protein, and Interaction between PHLDA1 and AURKA: SH2B1, SH2B3, PHLDA1, IER3, NRARP
Mixed, incl. Integrin binding protein, ICAP-1, and Cerebral cavernous malformations 2: LCA5L, ITGB1BP1, LGALSL, MAP3K2, MAP3K3, CCM2L, XKR7, SMYD3, CCM2, ENSCJAP00000064753, SH3BGR
Mixed, incl. Cerebral cavernous malformations 2, and Integrin binding protein, ICAP-1: MAP3K2, MAP3K3, CCM2L, SMYD3, CCM2, ENSCJAP00000064753
Sensory perception of sound, and Brush border assembly: AADACL2, CLRN1, TMC1, OTOF, STRC, COL10A1, COCH, CDH23, CLCA2, CDHR2, TMPRSS3, TECTA, SRRM4, OTOG, USH1C, CIB2, ADGRV1, BAIAP2L2, TRIOBP, SLC26A5, CEACAM16, USH1G, USH2A, SLC26A4, WFS1, PDZD7, F7DIV6_CALJA, STOX1, TECTB, KLHDC7B, ATP8A2, SLC52A3, TMC2, FMN1, GJB2, TMIE, GJB3, EYA4, CLDN14, BDKRB1, CLIC5, CISD2, LHFPL5, CDHR5, ANKS4B, PCDH15, MYO7B, MYO7A, LOC118148905
Mixed, incl. Stereocilium, and Brush border assembly: AADACL2, CLRN1, TMC1, OTOF, COL10A1, CDH23, CLCA2, CDHR2, SRRM4, USH1C, CIB2, ADGRV1, SLC26A5, USH1G, USH2A, WFS1, PDZD7, F7DIV6_CALJA, STOX1, ATP8A2, SLC52A3, TMC2, TMIE, BDKRB1, CLIC5, CISD2, LHFPL5, CDHR5, ANKS4B, PCDH15, MYO7B, MYO7A, LOC118148905
Mixed, incl. Equilibrioception, and Vestibular reflex: CLRN1, TMC1, CDH23, USH1C, CIB2, USH1G, USH2A, PDZD7, TMC2, TMIE, LHFPL5, PCDH15, MYO7A
Pwp2p-containing subcomplex of 90S preribosome: WDR3, UTP6, WDR36, UTP18, PWP2
Equilibrioception: CDH23, USH1C, USH1G, PCDH15, MYO7A
Vestibular reflex, and Muscle tendon junction: TMC1, CIB2, TMC2, TMIE, LHFPL5
Mostly uncharacterized, incl. Cell shape, and Collagen sheet: OTOF, COL10A1, CLCA2, SRRM4, ADGRV1, SLC26A5, WFS1, STOX1, ATP8A2, SLC52A3, CLIC5, CISD2
Mixed, incl. Calx-beta domain, and Winged helix Storkhead-box1 domain: OTOF, CLCA2, SRRM4, ADGRV1, STOX1, SLC52A3, CLIC5
Mixed, incl. Zona pellucida domain, conserved site, and Connexin: STRC, COCH, TMPRSS3, TECTA, OTOG, BAIAP2L2, TRIOBP, CEACAM16, SLC26A4, TECTB, KLHDC7B, FMN1, GJB2, GJB3, EYA4, CLDN14
Mixed, incl. Iodide transmembrane transporter activity, and EYA domain: TMPRSS3, CEACAM16, SLC26A4, GJB2, GJB3, EYA4
Mixed, incl. Zona pellucida domain, conserved site, and alpha-L-arabinofuranosidase activity: STRC, COCH, TECTA, OTOG, TECTB, FMN1, CLDN14
Mixed, incl. Stereocilium, and Positive regulation of early endosome to late endosome transport: MYO15A, FSCN2, PLS1, MYO1C, CAP1, MSN, EZR, CLIC2, TWF2, MYO3B, FSCN1, RDX, MYO1A, EPS8L2, MYO10, TWF1, SLC9A3R2, F6TFX6_CALJA, SLK, GRXCR1, PPP1R18, GRXCR2, CAP2, DBNL, PRKCE, MYO3A, ESPNL, ENSCJAP00000056640, ESPN, CLIC4, LOC100404895, PODXL, WHRN, EPS8, ENSCJAP00000076812
Mixed, incl. Stereocilium tip, and Twinfilin: MYO15A, FSCN2, PLS1, MYO1C, TWF2, MYO3B, FSCN1, MYO1A, EPS8L2, MYO10, TWF1, F6TFX6_CALJA, PPP1R18, GRXCR2, MYO3A, ESPNL, ENSCJAP00000056640, ESPN, WHRN, EPS8
Stereocilium tip, and Twinfilin: MYO15A, FSCN2, PLS1, TWF2, MYO3B, EPS8L2, TWF1, PPP1R18, GRXCR2, MYO3A, ESPNL, ESPN, WHRN, EPS8
Stereocilium tip: MYO15A, MYO3B, ESPN, WHRN, EPS8
Mixed, incl. Twinfilin, and Stereocilium shaft: FSCN2, PLS1, TWF1, PPP1R18, GRXCR2
Mixed, incl. Ezrin/radixin/moesin, and EBP50, C-terminal: MSN, EZR, RDX, SLC9A3R2, PRKCE, PODXL, ENSCJAP00000076812
Mixed, incl. Bicarbonate transporter, eukaryotic, and Cytosolic aminopeptidase 1/4: ARHGAP18, KCNH8, C9orf64, LOXHD1, CLIC3, AGBL1, KANK4, SLC4A7, SLC12A2, SLC4A11, COL8A2, TMC5
Mixed, incl. Regulation of aspartate secretion, and Potassium channel, voltage-dependent, ELK: KCNH8, C9orf64, CLIC3, SLC4A7, SLC12A2, TMC5
Mixed, incl. Cytosolic aminopeptidase 1/4, and KN motif: LOXHD1, AGBL1, KANK4, SLC4A11, COL8A2
Mixed, incl. Mitochondrial splicing suppressor 51-like, C-terminal domain, and FAM65, N-terminal: RIPOR2, ATP8B2, MSS51, F7HMK2_CALJA, ALPK3, BOD1L2
Noc4p-Nop14p complex, and Small-subunit processome: KRR1, UTP20, UTP11, NOC4L, NOP14, DCAF13, PDCD11, FCF1, UTP3, WDR46
Mixed, incl. Positive regulation of skeletal muscle acetylcholine-gated channel clustering, and Domain found in NIK1-like kinases, mouse citron and yeast ROM1, ROM2: TLNRD1, TMC3, CIT, FSCN3, MESD, MAP4K2, PIP5K1C
Mixed, incl. Interaction between L1 and Ankyrins, and Anchored component of synaptic membrane: CNTN5, GLDN, SPTBN2, GYPA, ACKR1, KEL, EPB41, SLC4A1, SPTBN1, TMOD1, L1CAM, RHAG, CNTNAP1, CNTNAP4, SPTBN4, CNTN3, CHL1, CNTN6, NFASC, CNTN2, CNTN1, NRCAM, GYPC, ANKRD60, ADD2, F7GME1_CALJA, SPTB, PTPRG, SPTAN1, DMTN, SPTBN5, IQANK1, ADD1, SPTA1, ANK2, EPB42, PRNP, TMOD3, NCAM1, KCNQ2, ADD3, ANK3, NCAM2, KCNQ3, ANK1
Spectrin-associated cytoskeleton, and Actin filament capping: SPTBN2, GYPA, ACKR1, KEL, EPB41, SLC4A1, SPTBN1, TMOD1, RHAG, SPTBN4, GYPC, ANKRD60, ADD2, F7GME1_CALJA, SPTB, SPTAN1, DMTN, SPTBN5, IQANK1, ADD1, SPTA1, ANK2, EPB42, TMOD3, ADD3, ANK3, ANK1
